Acetyl-CoA biosynthesis in Paracoccus yeei

Class: Metabolic intermediate biosynthesis. Proteins placed by automatic annotation (unreviewed entries).

Sub-pathway: acetyl-CoA from acetate
Step 1 of 2: acetate kinase (EC 2.7.2.1). Genes: ackA (A6J80_21290, A0A1V0GYS6)
  acetate + ATP = acetyl phosphate + ADP [RHEA:11352]
